Adenosylcobalamin biosynthesis in Synechococcus lacustris str. Tous

Class: Cofactor biosynthesis. Proteins placed by automatic annotation (unreviewed entries).

Sub-pathway: cob(II)yrinate a,c-diamide from sirohydrochlorin (anaerobic route)
Step 6 of 10: cobalt-precorrin-5B (C(1))-methyltransferase (EC 2.1.1.195). Genes: cbiD (C7K08_02315, A0A2P7EH04)
  Co-precorrin-5B + S-adenosyl-L-methionine = Co-precorrin-6A + S-adenosyl-L-homocysteine [RHEA:26285]

Sub-pathway: adenosylcobalamin from cob(II)yrinate a,c-diamide
Step 5 of 7: adenosylcobinamide-phosphate guanylyltransferase (EC 2.7.7.62); adenosylcobinamide kinase (EC 2.7.1.156). Genes: C7K08_03880 (A0A2P7EGD5)
  adenosylcob(III)inamide phosphate + GTP + H(+) = adenosylcob(III)inamide-GDP + diphosphate [RHEA:22712]
  adenosylcob(III)inamide + ATP = adenosylcob(III)inamide phosphate + ADP + H(+) [RHEA:15769]
  adenosylcob(III)inamide + GTP = adenosylcob(III)inamide phosphate + GDP + H(+) [RHEA:15765]
Step 7 of 7: adenosylcobinamide-GDP ribazoletransferase (EC 2.7.8.26). Genes: cobS (C7K08_01480, A0A2P7EHL3)
  alpha-ribazole + adenosylcob(III)inamide-GDP = adenosylcob(III)alamin + GMP + H(+) [RHEA:16049]
  alpha-ribazole 5'-phosphate + adenosylcob(III)inamide-GDP = adenosylcob(III)alamin 5'-phosphate + GMP + H(+) [RHEA:23560]

Not placed at a step:
Other members. Genes: C7K08_13605 (A0A2P7EAV0), C7K08_06935 (A0A2P7EEF5), cobM (C7K08_06470, A0A2P7EEV1), cbiT (C7K08_06000, A0A2P7EF29), C7K08_05430 (A0A2P7EFG4), C7K08_03220 (A0A2P7EGM8), cobD (C7K08_03505, A0A2P7EGQ8), cobJ (C7K08_00210, A0A2P7EHZ2)
